UDP-alpha-D-xylose biosynthesis in Rohdeia mirabilis

Class: Nucleotide-sugar biosynthesis. Proteins placed by automatic annotation (unreviewed entries).

Other members. Genes: Pla163_20340 (A0A518D0D5)
